Organism: Hydatigera taeniaeformis. Proteins placed by automatic annotation (unreviewed entries).

Other members. Genes: TTAC_LOCUS7442 (A0A3P7FSS7)

Pathway: L-lysine degradation via saccharopine pathway (amino-acid degradation) in Hydatigera taeniaeformis.
